Organism: Intestinimonas butyriciproducens AF211, genome GCF_001454945.1 (Clostridia); 11 of 21 orthologous groups of one pathway present.

- TufA, Translation elongation factor EF-Tu, a GTPase (COG0050): IB211_RS10465 (WP_033119065.1, 399 aa)
- Pth, Peptidyl-tRNA hydrolase (COG0193; EC 3.1.1.29): IB211_RS15695 (WP_058118657.1, 197 aa)
  an N-acyl-L-alpha-aminoacyl-tRNA + H2O = an N-acyl-L-amino acid + a tRNA + H(+)
- PrfA, Protein chain release factor RF1 (COG0216): IB211_RS08420 (WP_058118751.1, 355 aa)
- Efp, Translation elongation factor P (EF-P)/translation initiation factor 5A (eIF-5A) (COG0231): IB211_RS05530 (WP_033117851.1, 188 aa)
- Tsf, Translation elongation factor EF-Ts (COG0264): IB211_RS07210 (WP_033117209.1, 305 aa)
- InfC, Translation initiation factor IF-3 (COG0290): IB211_RS04320 (WP_242857408.1, 173 aa)
- InfA, Translation initiation factor IF-1 (COG0361): IB211_RS14205 (WP_033116889.1, 72 aa)
- FusA, Translation elongation factor EF-G, a GTPase (COG0480): IB211_RS01605 (WP_058116901.1, 891 aa), IB211_RS02715 (WP_033116203.1, 690 aa), IB211_RS10470 (WP_033119064.1, 701 aa)
- InfB, Translation initiation factor IF-2, a GTPase (COG0532): IB211_RS02650 (WP_082635981.1, 810 aa)
- PrfB, Protein chain release factor PrfB (COG1186): IB211_RS13900 (WP_033118108.1, 373 aa)
- PrfC, Peptide chain release factor RF-3 (COG4108): IB211_RS01550 (WP_033118456.1, 536 aa)
Not found in this genome: SUI1 (COG0023), SUI2 (COG1093), GCD2 (COG1184), eRF1 (COG1503), GCD7 (COG1601), TIF6 (COG1976), EFB1 (COG2092), SelB (COG3276), TEF1 (COG5256), GCD11 (COG5257)

Pathway or system: Translation factors.
